Protoheme biosynthesis in Lodderomyces orthopsilosis Co 90-125

Class: Porphyrin-containing compound metabolism. Proteins placed by automatic annotation (unreviewed entries).

Sub-pathway: protoheme from protoporphyrin-IX
Step 1 of 1: protoporphyrin ferrochelatase (EC 4.98.1.1). Genes: CORT_0C05720 (H8X386)
  heme b + 2 H(+) = protoporphyrin IX + Fe(2+) [RHEA:22584]
